Organism: Schaalia georgiae F0490. Proteins placed by automatic annotation (unreviewed entries).

Sub-pathway: FAD from FMN
Step 1 of 1: FAD synthase (EC 2.7.7.2); riboflavin kinase (EC 2.7.1.26). Genes: ribF (HMPREF1317_0678, J1HZ08)
  FMN + ATP + H(+) = FAD + diphosphate [RHEA:17237]
  riboflavin + ATP = FMN + ADP + H(+) [RHEA:14357]

Pathway: FAD biosynthesis (cofactor biosynthesis) in Schaalia georgiae F0490.
